Chloroalkane and chloroalkene degradation in Corynebacterium afermentans subsp. lipophilum
Subsystem of 144184.3 (emmamglass/ProbioticsAndWomensHealth), a genome-scale metabolic model of Corynebacterium afermentans subsp. lipophilum. It holds 7 reactions and 10 genes.
The model file names no subsystems; reactions are grouped by the subsystem or pathway that their identifiers have in BiGG, VMH, KEGG or MetaCyc, so a group may be only a fragment of its pathway.
The model names genes by KEGG entries, such as mfe:Mefer_1138. These are probably homologs, not this organism's own genes.

1. Reduced Ferredoxin:Acetylene Oxidoreductase (Atp-Hydrolysing), EC 1.18.6.1
   Ethyne + H2O + ATP + H+ + Reducedferredoxin <-> Ethylene + ADP + Phosphate + Oxidizedferredoxin  (cytosol)
   Genes: mfe:Mefer_1138 or geo:Geob_2455

2. cis-1,3-Dichloropropene chlorohydrolase, EC 3.8.1.5
   cis-1,3-Dichloropropene + H2O <-> H+ + Cl- + cis-3-Chloro-2-propene-1-ol  (cytosol)
   Genes: dia:Dtpsy_1592

3. 1,2-Dichloroethane halidohydrolase, EC 3.8.1.5
   Dutch liquid + H2O <-> 2-Chloroethanol + H+ + Cl-  (cytosol)
   Genes: dia:Dtpsy_1592

4. trans-1,3-Dichloropropene chlorohydrolase, EC 3.8.1.5
   trans-1,3-Dichloropropene + H2O <-> trans-3-Chloro-2-propene-1-ol + H+ + Cl-  (cytosol)
   Genes: dia:Dtpsy_1592

5. cis-3-Chloro-2-propene-1-ol:NAD+ oxidoreductase, EC 1.1.1.1
   cis-3-Chloro-2-propene-1-ol + NAD <-> cis-3-Chloroallyl aldehyde + NADH + H+  (cytosol)
   Genes: cgv:CGLAU_11110 or bthu:YBT1518_19075 or sca:SCA_2269 or std:SPPN_10495 or csan:E3227_04495 or ret:RHE_CH00460

6. rxn06890, EC 1.2.1.3
   H2O + cis-3-Chloroallyl aldehyde -> cis-3-Chloroacrylic acid + 3 H+  (cytosol)
   Genes: sld:T261_0279

7. Chloroacetaldehyde:NAD+ oxidoreductase, EC 1.2.1.-, 1.2.1.3
   2-Chloroethanal + H2O + NAD <-> Chloroacetic acid + NADH + 2 H+  (cytosol)
   Genes: sld:T261_0279

Genes: cgv:CGLAU_11110, bthu:YBT1518_19075, sca:SCA_2269, std:SPPN_10495, csan:E3227_04495, ret:RHE_CH00460, mfe:Mefer_1138, geo:Geob_2455, dia:Dtpsy_1592, sld:T261_0279